# IL20RB
Organism: Macaca mulatta

Ligands in cell-cell communication lists:
- IL19: listed by ConnectomeDB2025; inferred from the human pair; PMID 11564763, 12351624
- IL20: listed by ConnectomeDB2025; inferred from the human pair; PMID 11163236, 11564763, 12351624, 14580208
- IL24: listed by ConnectomeDB2025; inferred from the human pair; PMID 11564763, 11706020, 12351624, 20061404